Regulon: orange1.1g010039m.g targets
Species: Citrus sinensis
Database: PlantRegMap
Method: promoter scan with the factor's binding motif, no further support

Genes with the motif in their promoter (204):
orange1.1g000127m.g, orange1.1g001116m.g, orange1.1g001134m.g, orange1.1g001190m.g, orange1.1g001492m.g, orange1.1g001725m.g, orange1.1g001838m.g, orange1.1g001917m.g, orange1.1g002054m.g, orange1.1g002147m.g, orange1.1g002168m.g, orange1.1g002900m.g, orange1.1g003069m.g, orange1.1g003273m.g, orange1.1g003454m.g, orange1.1g003504m.g, orange1.1g003861m.g, orange1.1g003892m.g, orange1.1g004458m.g, orange1.1g004504m.g, orange1.1g004666m.g, orange1.1g005316m.g, orange1.1g005352m.g, orange1.1g005468m.g, orange1.1g006216m.g,
orange1.1g006381m.g, orange1.1g006420m.g, orange1.1g006641m.g, orange1.1g006976m.g, orange1.1g007887m.g, orange1.1g007992m.g, orange1.1g008138m.g, orange1.1g008229m.g, orange1.1g008631m.g, orange1.1g009005m.g, orange1.1g009349m.g, orange1.1g009398m.g, orange1.1g009755m.g, orange1.1g010118m.g, orange1.1g010389m.g, orange1.1g010551m.g, orange1.1g011238m.g, orange1.1g011265m.g, orange1.1g011989m.g, orange1.1g012430m.g, orange1.1g012448m.g, orange1.1g012593m.g, orange1.1g013734m.g, orange1.1g013999m.g, orange1.1g014204m.g,
orange1.1g014357m.g, orange1.1g014588m.g, orange1.1g014660m.g, orange1.1g015088m.g, orange1.1g015465m.g, orange1.1g015543m.g, orange1.1g015867m.g, orange1.1g016214m.g, orange1.1g016666m.g, orange1.1g016842m.g, orange1.1g017380m.g, orange1.1g017419m.g, orange1.1g017534m.g, orange1.1g017689m.g, orange1.1g017757m.g, orange1.1g017798m.g, orange1.1g018249m.g, orange1.1g018301m.g, orange1.1g018426m.g, orange1.1g018596m.g, orange1.1g019162m.g, orange1.1g019250m.g, orange1.1g019623m.g, orange1.1g020354m.g, orange1.1g020440m.g,
orange1.1g020798m.g, orange1.1g020850m.g, orange1.1g021111m.g, orange1.1g021703m.g, orange1.1g022181m.g, orange1.1g022498m.g, orange1.1g023151m.g, orange1.1g023190m.g, orange1.1g023584m.g, orange1.1g024966m.g, orange1.1g025276m.g, orange1.1g025525m.g, orange1.1g025725m.g, orange1.1g025879m.g, orange1.1g026014m.g, orange1.1g026225m.g, orange1.1g026232m.g, orange1.1g026478m.g, orange1.1g026484m.g, orange1.1g026545m.g, orange1.1g027121m.g, orange1.1g027345m.g, orange1.1g027380m.g, orange1.1g027923m.g, orange1.1g028119m.g,
orange1.1g028225m.g, orange1.1g028571m.g, orange1.1g028583m.g, orange1.1g030328m.g, orange1.1g030919m.g, orange1.1g031015m.g, orange1.1g031049m.g, orange1.1g031887m.g, orange1.1g032427m.g, orange1.1g032568m.g, orange1.1g032965m.g, orange1.1g033034m.g, orange1.1g033460m.g, orange1.1g034043m.g, orange1.1g034097m.g, orange1.1g034134m.g, orange1.1g034316m.g, orange1.1g034639m.g, orange1.1g035430m.g, orange1.1g036348m.g, orange1.1g036427m.g, orange1.1g036523m.g, orange1.1g036657m.g, orange1.1g036658m.g, orange1.1g036841m.g,
orange1.1g036915m.g, orange1.1g036945m.g, orange1.1g037368m.g, orange1.1g037787m.g, orange1.1g038097m.g, orange1.1g038121m.g, orange1.1g038123m.g, orange1.1g038715m.g, orange1.1g038794m.g, orange1.1g038932m.g, orange1.1g039112m.g, orange1.1g039165m.g, orange1.1g039246m.g, orange1.1g039448m.g, orange1.1g039523m.g, orange1.1g039581m.g, orange1.1g039618m.g, orange1.1g039676m.g, orange1.1g039842m.g, orange1.1g039893m.g, orange1.1g040013m.g, orange1.1g040189m.g, orange1.1g040513m.g, orange1.1g040538m.g, orange1.1g040586m.g,
orange1.1g040634m.g, orange1.1g040747m.g, orange1.1g041052m.g, orange1.1g041097m.g, orange1.1g041700m.g, orange1.1g041826m.g, orange1.1g042138m.g, orange1.1g042415m.g, orange1.1g042442m.g, orange1.1g042515m.g, orange1.1g042596m.g, orange1.1g042602m.g, orange1.1g042685m.g, orange1.1g042739m.g, orange1.1g042862m.g, orange1.1g043332m.g, orange1.1g043343m.g, orange1.1g043562m.g, orange1.1g043614m.g, orange1.1g044056m.g, orange1.1g044070m.g, orange1.1g044200m.g, orange1.1g044213m.g, orange1.1g044315m.g, orange1.1g044417m.g,
orange1.1g044579m.g, orange1.1g044620m.g, orange1.1g044712m.g, orange1.1g044828m.g, orange1.1g044857m.g, orange1.1g044923m.g, orange1.1g044977m.g, orange1.1g045020m.g, orange1.1g045087m.g, orange1.1g045101m.g, orange1.1g045341m.g, orange1.1g045590m.g, orange1.1g045736m.g, orange1.1g045811m.g, orange1.1g046259m.g, orange1.1g046314m.g, orange1.1g046413m.g, orange1.1g046484m.g, orange1.1g046783m.g, orange1.1g046958m.g, orange1.1g047125m.g, orange1.1g047180m.g, orange1.1g047424m.g, orange1.1g048017m.g, orange1.1g048426m.g,
orange1.1g048555m.g, orange1.1g048631m.g, orange1.1g048638m.g, orange1.1g048646m.g
